# Drug metabolism - other enzymes - Sus scrofa (pig)
KEGG pathway ssc00983
Organism: Sus scrofa (pig) (Eukaryotes > Animals > Mammals > Artiodactyla)
Derived from the reference map by orthology, which does not show that the pathway is active here.
Class: Metabolism > Xenobiotics biodegradation and metabolism

[Reactions]
Capecitabine (JAN/USP/INN) => 5'-Deoxy-5-fluorocytidine. Capecitabine + H2O <=> 5'-Deoxy-5-fluorocytidine + 1-Pentanol + CO2 (R08220, EC 3.1.1.1). Catalysed by carboxylesterase 1: 100736962, CES1 (397478).
5'-Deoxy-5-fluorocytidine => Doxifluridine (JP19/INN). 5'-Deoxy-5-fluorocytidine + H2O <=> 5'-Deoxy-5-fluorouridine + Ammonia (R08221, EC 3.5.4.5). Catalysed by cytidine deaminase: CDA (100515954); cytidine deaminase: CDADC1 (100620546).
Fluorouracil (JP19/USP/INN) => 5,6-Dihydro-5-fluorouracil. 5-FU + NADPH + H+ <=> 5,6-Dihydro-5-fluorouracil + NADP+ (R08226, EC 1.3.1.2). Catalysed by dihydropyrimidine dehydrogenase (NADP+): DPYD (397109).
5,6-Dihydro-5-fluorouracil => alpha-Fluoro-beta-ureidopropionic acid. 5,6-Dihydro-5-fluorouracil + H2O <=> alpha-Fluoro-beta-ureidopropionic acid (R08227, EC 3.5.2.2). Catalysed by dihydropyrimidinase: DPYS (100156500).
alpha-Fluoro-beta-ureidopropionic acid => alpha-Fluoro-beta-alanine. alpha-Fluoro-beta-ureidopropionic acid + H2O <=> alpha-Fluoro-beta-alanine + CO2 + Ammonia (R08228, EC 3.5.1.6). Catalysed by beta-ureidopropionase: UPB1 (100155919).
Fluorouracil (JP19/USP/INN) <=> 5-Fluorouridine. 5-FU + alpha-D-Ribose 1-phosphate <=> 5-Fluorouridine + Orthophosphate (R08229, EC 2.4.2.3). Catalysed by uridine phosphorylase: UPP2 (100522709), UPP1 (100625277).
5-Fluorouridine => 5-Fluorouridine monophosphate. 5-Fluorouridine + ATP <=> 5-Fluorouridine monophosphate + ADP (R08232, EC 2.7.1.48). Catalysed by uridine kinase: UCK1 (100525976), UCKL1 (110257383), UCK2 (110260302).
5-Fluorouridine monophosphate => 5-Fluorouridine diphosphate. ATP + 5-Fluorouridine monophosphate <=> ADP + 5-Fluorouridine diphosphate (R11891, EC 2.7.4.14). Catalysed by UMP-CMP kinase: CMPK1 (100521561).
5-Fluorouridine diphosphate => 5-Fluorodeoxyuridine diphosphate. 5-Fluorodeoxyuridine diphosphate + Thioredoxin disulfide + H2O <=> 5-Fluorouridine diphosphate + Thioredoxin (R11893, EC 1.17.4.1). Catalysed by ribonucleoside-diphosphate reductase subunit M1: RRM1 (102166900); ribonucleoside-diphosphate reductase subunit M2: RRM2B (100157205), RRM2 (100316853).
5-Fluorodeoxyuridine diphosphate => 5-Fluorodeoxyuridine triphosphate. ATP + 5-Fluorodeoxyuridine diphosphate <=> ADP + 5-Fluorodeoxyuridine triphosphate (R11895, EC 2.7.4.6). Catalysed by nucleoside-diphosphate kinase: NME1 (100142626), NME7 (100152763), NME4 (100233195), NME3 (100514398), NME6 (100520587), NME2 (733683).
5-Fluorodeoxyuridine triphosphate => 5-Fluorodeoxyuridine monophosphate. 5-Fluorodeoxyuridine triphosphate + H2O <=> 5-Fluorodeoxyuridine monophosphate + Diphosphate (R11896, EC 3.6.1.23). Catalysed by dUTP diphosphatase: DUT (100621123).
5-Fluorodeoxyuridine monophosphate => 5-Fluorodeoxyuridine diphosphate. ATP + 5-Fluorodeoxyuridine monophosphate <=> ADP + 5-Fluorodeoxyuridine diphosphate (R11892, EC 2.7.4.14). Catalysed by UMP-CMP kinase: CMPK1.
5-Fluorouridine diphosphate => 5-Fluorouridine triphosphate. ATP + 5-Fluorouridine diphosphate <=> ADP + 5-Fluorouridine triphosphate (R11894, EC 2.7.4.6). Catalysed by nucleoside-diphosphate kinase: NME1, NME7, NME4, NME3, NME6, NME2.
Floxuridine (USP/INN) => 5-Fluorodeoxyuridine monophosphate. 5-Fluorodeoxyuridine + ATP <=> 5-Fluorodeoxyuridine monophosphate + ADP (R08233, EC 2.7.1.21). Catalysed by thymidine kinase: TK2 (100627619), TK1 (110255958).
Fluorouracil (JP19/USP/INN) => 5-Fluorouridine monophosphate. 5-FU + 5-Phospho-alpha-D-ribose 1-diphosphate <=> 5-Fluorouridine monophosphate + Diphosphate (R08231, EC 2.4.2.10). Catalysed by uridine monophosphate synthetase: UMPS (100516340).
Mercaptopurine (INN) => 6-Thiourate. 6-Mercaptopurine + 2 H2O + 2 Oxygen <=> 6-Thiourate + 2 Hydrogen peroxide (R08235, EC 1.17.3.2). Catalysed by xanthine dehydrogenase/oxidase: XDH (100515259).
Mercaptopurine (INN) => 6-Methylmercaptopurine. 6-Mercaptopurine + S-Adenosyl-L-methionine <=> 6-Methylmercaptopurine + S-Adenosyl-L-homocysteine (R08236, EC 2.1.1.67). Catalysed by thiopurine S-methyltransferase: TPMT (100157630).
6-Methylmercaptopurine => 6-Methylthiopurine 5'-monophosphate ribonucleotide. 6-Methylmercaptopurine + 5-Phospho-alpha-D-ribose 1-diphosphate <=> 6-Methylthiopurine 5'-monophosphate ribonucleotide + Diphosphate (R08238, EC 2.4.2.8). Catalysed by hypoxanthine phosphoribosyltransferase: HPRT1 (397351).
Mercaptopurine (INN) => 6-Thioinosine-5'-monophosphate. 6-Mercaptopurine + 5-Phospho-alpha-D-ribose 1-diphosphate <=> 6-Thioinosine-5'-monophosphate + Diphosphate (R08237, EC 2.4.2.8). Catalysed by hypoxanthine phosphoribosyltransferase: HPRT1.
6-Thioinosine-5'-monophosphate => 6-Methylthiopurine 5'-monophosphate ribonucleotide. 6-Thioinosine-5'-monophosphate + S-Adenosyl-L-methionine <=> 6-Methylthiopurine 5'-monophosphate ribonucleotide + S-Adenosyl-L-homocysteine (R08239, EC 2.1.1.67). Catalysed by thiopurine S-methyltransferase: TPMT.
6-Thioinosine-5'-monophosphate => 6-Thioxanthine 5'-monophosphate. 6-Thioinosine-5'-monophosphate + NAD+ + H2O <=> 6-Thioxanthine 5'-monophosphate + NADH + H+ (R08240, EC 1.1.1.205). Catalysed by IMP dehydrogenase: IMPDH1 (100520873), IMPDH2 (100525485).
6-Thioxanthine 5'-monophosphate => 6-Thioguanosine monophosphate. 6-Thioxanthine 5'-monophosphate + ATP + L-Glutamine + H2O <=> 6-Thioguanosine monophosphate + AMP + Diphosphate + L-Glutamate (R08244, EC 6.3.5.2). Catalysed by GMP synthase (glutamine-hydrolysing): GMPS (100512255).
6-Thioguanosine monophosphate => 6-Methylthioguanosine monophosphate. 6-Thioguanosine monophosphate + S-Adenosyl-L-methionine <=> 6-Methylthioguanosine monophosphate + S-Adenosyl-L-homocysteine (R08246, EC 2.1.1.67). Catalysed by thiopurine S-methyltransferase: TPMT.
6-Mercaptopurine ribonucleoside triphosphate => 6-Thioinosine-5'-monophosphate. 6-Mercaptopurine ribonucleoside triphosphate + H2O <=> 6-Thioinosine-5'-monophosphate + Diphosphate (R08243, EC 3.6.1.66). Catalysed by XTP/dITP diphosphohydrolase: ITPA (100157088).
Tioguanine (INN) => 6-Thioguanosine monophosphate. Thioguanine + 5-Phospho-alpha-D-ribose 1-diphosphate <=> 6-Thioguanosine monophosphate + Diphosphate (R08245, EC 2.4.2.8). Catalysed by hypoxanthine phosphoribosyltransferase: HPRT1.
Isoniazid (JP19/USP/INN) => N-Acetylisoniazid. Acetyl-CoA + Isoniazid <=> CoA + N-Acetylisoniazid (R08248, EC 2.3.1.5). Catalysed by arylamine N-acetyltransferase: 100511905.
N-Acetylisoniazid => Isonicotinic acid + Acetylhydrazine. N-Acetylisoniazid + H2O <=> Acetylhydrazine + Isonicotinic acid (R08249, EC 3.1.1.1). Catalysed by carboxylesterase 1: 100736962, CES1.
Acetylhydrazine => N,N'-Diacetylhydrazine. Acetyl-CoA + Acetylhydrazine <=> CoA + N,N'-Diacetylhydrazine (R08250, EC 2.3.1.5). Catalysed by arylamine N-acetyltransferase: 100511905.
Hydrazine => Acetylhydrazine. Acetyl-CoA + Hydrazine <=> CoA + Acetylhydrazine (R11902, EC 2.3.1.5). Catalysed by arylamine N-acetyltransferase: 100511905.
Acetylhydrazine => Hepatotoxins. Acetylhydrazine + NADPH + H+ + Oxygen <=> Hepatotoxins + NADP+ + H2O (R11904, EC 1.14.14.-). Catalysed by cytochrome P450 family 2 subfamily E1: CYP2E1 (403216).
Hepatotoxins => R-S-Glutathione. Hepatotoxins + Glutathione <=> R-S-Glutathione (R11905, EC 2.5.1.18). Catalysed by glutathione S-transferase: GSTT4 (100151901), GSTO2 (100152209), GSTA4 (100152951), 100153094, 100510917, GSTM3 (100514231), 100526118, MGST2 (100622296), 106510200, 110260348, 110260350, GSTO1 (397117), MGST1 (397567), GSTA1 (397682), MGST3 (733607), 780435; glutathione S-transferase P: 100739163, 100739508.
Isoniazid (JP19/USP/INN) => Hydrazine + Isonicotinic acid. Isoniazid + H2O <=> Isonicotinic acid + Hydrazine (R08251, EC 3.1.1.1). Catalysed by carboxylesterase 1: 100736962, CES1.
Irinotecan (INN) => SN-38. Irinotecan + H2O <=> SN-38 + 1,4'-Bipiperidine-1'-carboxylic acid (R08255, EC 3.1.1.1). Catalysed by carboxylesterase 1: 100736962, CES1.
SN-38 => SN38 glucuronide. SN-38 + UDP-glucuronate <=> SN38 glucuronide + UDP (R08259, EC 2.4.1.17). Catalysed by glucuronosyltransferase: UGT1A6 (100152603), UGT2B31 (100514063), 100515222, 100515394, 100515741, 100516628, 100623255, 100623504, 100624700, 100624788, 100624891, 110262116.
SN38 glucuronide => SN-38. SN38 glucuronide + H2O <=> SN-38 + D-Glucuronate (R08260, EC 3.2.1.31). Catalysed by beta-glucuronidase: GUSB (100144519).
NPC => SN-38. NPC + H2O <=> SN-38 + 4-Amino-1-piperidinecarboxylic acid (R08258, EC 3.1.1.1). Catalysed by carboxylesterase 1: 100736962, CES1.
Isoniazid (JP19/USP/INN) => Isonicotinoyl radical. Isoniazid + Hydrogen peroxide <=> Isonicotinoyl radical + Diimine + 2 H2O (R11906, EC 1.11.2.2). Catalysed by myeloperoxidase: MPO (100517120).

[Compounds on the reference map, across all species]
NAD+; NADP+; R-S-Glutathione; 6-Mercaptopurine; 5-Fluorodeoxyuridine monophosphate; 6-Thioinosine-5'-monophosphate; Hydrazine; Fluoroacetate; Azathioprine; Isoniazid; Isonicotinic acid; Acetylhydrazine; N-Acetylisoniazid; Thioguanine; 5-FU; SN-38; SN38 glucuronide; 5-Fluorodeoxyuridine; Capecitabine; Tegafur; 5'-Deoxy-5-fluorouridine; Carmofur; APC; NPC; 6-Thiourate; 6-Methylmercaptopurine; 6-Methylthiopurine 5'-monophosphate ribonucleotide; 6-Mercaptopurine ribonucleoside 5'-diphosphate; 6-Mercaptopurine ribonucleoside triphosphate; 6-Thioxanthine 5'-monophosphate; 6-Thioguanosine monophosphate; 6-Methylthioguanosine monophosphate; 1-Methyl-4-nitroimidazole; N,N'-Diacetylhydrazine; Isonicotinylglycine; Isoniazid pyruvate; Isoniazid alpha-ketoglutaric acid; 5,6-Dihydro-5-fluorouracil; alpha-Fluoro-beta-ureidopropionic acid; alpha-Fluoro-beta-alanine; 5-Fluorouridine; 5-Fluorouridine monophosphate; 5'-Deoxy-5-fluorocytidine; Irinotecan; 5-Fluorouridine diphosphate; 5-Fluorouridine triphosphate; 5-Fluorodeoxyuridine diphosphate; 5-Fluorodeoxyuridine triphosphate; Isonicotinoyl radical; Hepatotoxins; Isonicotinoyl-NAD adduct; Isonicotinoyl-NADP adduct

[References]
Kato R and Kamatari T (eds). [Drug Metabolism] (In Japanese) Tokyo Kagaku Dojin (2000)
Al Hadithy AF et al. Thiopurines in inflammatory bowel disease: pharmacogenetics, therapeutic drug monitoring and clinical recommendations. Dig Liver Dis 37:282-97 (2005) doi:10.1016/j.dld.2004.09.029
Gearry RB and Barclay ML. Azathioprine and 6-mercaptopurine pharmacogenetics and metabolite monitoring in inflammatory bowel disease. J Gastroenterol Hepatol 20:1149-57 (2005) doi:10.1111/j.1440-1746.2005.03832.x
Gilissen LP et al. Pancytopenia due to high 6-methylmercaptopurine levels in a 6-mercaptopurine treated patient with Crohn's disease. Dig Liver Dis 39:182-6 (2007) doi:10.1016/j.dld.2006.05.026
Fischel JL et al. Lack of contribution of dihydrofluorouracil and alpha-fluoro-beta-alanine to the cytotoxicity of 5'-deoxy-5-fluorouridine on human keratinocytes. Anticancer Drugs 15:969-74 (2004) doi:10.1097/00001813-200411000-00006
Shimma N et al. The design and synthesis of a new tumor-selective fluoropyrimidine carbamate, capecitabine. Bioorg Med Chem 8:1697-706 (2000) doi:10.1016/S0968-0896(00)00087-0
Chung YL et al. Noninvasive measurements of capecitabine metabolism in bladder tumors overexpressing thymidine phosphorylase by fluorine-19 magnetic resonance spectroscopy. Clin Cancer Res 10:3863-70 (2004) doi:10.1158/1078-0432.CCR-03-0237
Mathijssen RH et al. Clinical pharmacokinetics and metabolism of irinotecan (CPT-11). Clin Cancer Res 7:2182-94 (2001)
Kita T et al. N-Acetyltransferase2 genotype correlated with isoniazid acetylation in Japanese tuberculous patients. Biol Pharm Bull 24:544-9 (2001) doi:10.1248/bpb.24.544
Miura K et al. 5-fu metabolism in cancer and orally-administrable 5-fu drugs. Cancers (Basel) 2:1717-30 (2010) doi:10.3390/cancers2031717
Wang P et al. Isoniazid metabolism and hepatotoxicity. Acta Pharm Sin B 6:384-392 (2016) doi:10.1016/j.apsb.2016.07.014
Klein DJ et al. PharmGKB summary: isoniazid pathway, pharmacokinetics. Pharmacogenet Genomics 26:436-44 (2016) doi:10.1097/FPC.0000000000000232
Yamada S et al. Genetic variation in carboxylesterase genes and susceptibility to isoniazid-induced hepatotoxicity. Pharmacogenomics J 10:524-36 (2010) doi:10.1038/tpj.2010.5
Vlasits J et al. Mechanisms of catalase activity of heme peroxidases. Arch Biochem Biophys 500:74-81 (2010) doi:10.1016/j.abb.2010.04.018
Khan SR et al. Metabolism of isoniazid by neutrophil myeloperoxidase leads to isoniazid-NAD(+) adduct formation: A comparison of the reactivity of isoniazid with its known human metabolites. Biochem Pharmacol 106:46-55 (2016) doi:10.1016/j.bcp.2016.02.003
Forbes LV et al. Isoniazid as a substrate and inhibitor of myeloperoxidase: identification of amine adducts and the influence of superoxide dismutase on their formation. Biochem Pharmacol 84:949-60 (2012) doi:10.1016/j.bcp.2012.07.020
Nguyen M et al. Mn(III) pyrophosphate as an efficient tool for studying the mode of action of isoniazid on the InhA protein of Mycobacterium tuberculosis. Antimicrob Agents Chemother 46:2137-44 (2002) doi:10.1128/AAC.46.7.2137-2144.2002
Rozwarski DA et al. Modification of the NADH of the isoniazid target (InhA) from Mycobacterium tuberculosis. Science 279:98-102 (1998) PMID:9417034
Argyrou A et al. New insight into the mechanism of action of and resistance to isoniazid: interaction of Mycobacterium tuberculosis enoyl-ACP reductase with INH-NADP. J Am Chem Soc 129:9582-3 (2007) doi:10.1021/ja073160k
